Organism: Pedobacter rhizosphaerae. Proteins placed by automatic annotation (unreviewed entries).

Member: galactokinase (EC 2.7.1.6). Genes: galK (SAMN04488023_11627, A0A1H9RY86), galK (SAMN04488023_14817, A0A1H9VSK1)
  alpha-D-galactose + ATP = alpha-D-galactose 1-phosphate + ADP + H(+) [RHEA:13553]
Member: UDP-glucose--hexose-1-phosphate uridylyltransferase (EC 2.7.7.12). Genes: SAMN04488023_14816 (A0A1H9VSE6)
  alpha-D-galactose 1-phosphate + UDP-alpha-D-glucose = alpha-D-glucose 1-phosphate + UDP-alpha-D-galactose [RHEA:13989]
Member: UDP-glucose 4-epimerase (EC 5.1.3.2). Genes: SAMN04488023_13244 (A0A1H9UNK8)
  UDP-alpha-D-glucose = UDP-alpha-D-galactose [RHEA:22168]

Pathway: galactose metabolism (carbohydrate metabolism) in Pedobacter rhizosphaerae.
